Organism: Profundibacter amoris BAR1, genome GCF_003544895.1 (Alphaproteobacteria); 7 of 12 orthologous groups of one pathway present.

- RlmE, 23S rRNA U2552 (ribose-2'-O)-methylase RlmE/FtsJ (COG0293; EC 2.1.1.166): BAR1_RS07490 (WP_118942444.1, 238 aa)
- RlmH, 23S rRNA pseudoU1915 N3-methylase RlmH (COG1576; EC 2.1.1.177): BAR1_RS00295 (WP_118941167.1, 156 aa)
- RlmK, 23S rRNA G2069 N7-methylase RlmK or C1962 C5-methylase RlmI (COG1092; EC 2.1.1.264): BAR1_RS09705 (WP_118942837.1, 404 aa)
- RlmN, 23S rRNA A2503 and tRNA A37 adenine C2-methylase RlmN (COG0820; EC 2.1.1.192): BAR1_RS00185 (WP_118941146.1, 391 aa)
- RlhA, 23S rRNA C2501 and tRNA U34 5'-hydroxylation protein RlhA/YrrN/YrrO (COG0826): BAR1_RS13515 (WP_118943507.1, 551 aa), BAR1_RS16805 (WP_228408606.1, 298 aa), BAR1_RS16810 (WP_118944096.1, 332 aa)
- RluA, 23S rRNA- or tRNA-specific pseudouridine synthase RluA (COG0564; EC 5.4.99.28;EC 5.4.99.29): BAR1_RS00725 (WP_118941246.1, 345 aa), BAR1_RS04995 (WP_118942000.1, 349 aa), BAR1_RS14665 (WP_118943717.1, 216 aa)
- YhaM, 23S rRNA maturation 3'-5' exoribonuclease YhaM (COG3481): BAR1_RS11210 (WP_118943101.1, 349 aa)
Not found in this genome: RlmF (COG3129), RlmJ (COG2961), RlmL (COG0116), RlmM (COG2933), MrnC (COG1939)

Pathway or system: 23S rRNA modification.
